Pathway: Mismatch repair - Panthera leo (lion)
KEGG pathway plez03430
Organism: Panthera leo (lion) (Eukaryotes > Animals > Mammals > Carnivora)
The steps and any description are KEGG's general ones. This genome's genes are matched to them by orthology.
Class: Genetic Information Processing > Replication and repair

Genes
POLD1 (122208350): DNA polymerase delta subunit 1 [K02327; EC 2.7.7.7]
POLD2 (122205044): DNA polymerase delta subunit 2 [K02328]
122198425: single-strand DNA-binding protein [K03111]
SSBP1 (122212786): single-strand DNA-binding protein [K03111]
POLD3 (122199465): DNA polymerase delta subunit 3 [K03504]
POLD4 (122200737): DNA polymerase delta subunit 4 [K03505]
PCNA (122215782): proliferating cell nuclear antigen [K04802]
RPA1 (122206397): replication factor A1 [K07466]
MLH1 (122229432): DNA mismatch repair protein MLH1 [K08734]
MSH2 (122216031): DNA mismatch repair protein MSH2 [K08735]
MSH3 (122222169): DNA mismatch repair protein MSH3 [K08736]
MSH6 (122216032): DNA mismatch repair protein MSH6 [K08737]
MLH3 (122222946): DNA mismatch repair protein MLH3 [K08739]
RPA2 (122227281): replication factor A2 [K10739]
RPA3 (122208119): replication factor A3 [K10740]
EXO1 (122211795): exonuclease 1 [K10746; EC 3.1.-.-]
LIG1 (122208316): DNA ligase 1 [K10747; EC 6.5.1.1, 6.5.1.6, 6.5.1.7]
RFC1 (122218312): replication factor C subunit 1 [K10754]
RFC2 (122209961): replication factor C subunit 2/4 [K10755]
RFC4 (122229745): replication factor C subunit 2/4 [K10755]
RFC5 (122203183): replication factor C subunit 3/5 [K10756]
RFC3 (122227445): replication factor C subunit 3/5 [K10756]
PMS2 (122210068): DNA mismatch repair protein PMS2 [K10858]
